A KEGG organism pathway
Organism: Laccaria bicolor (Eukaryotes > Fungi > Basidiomycetes > Agaricomycetes)
Derived from the reference map by orthology, which does not show that the pathway is active here.

## Reaction sequence 1
Step 1: Phosphoenolpyruvate + D-Erythrose 4-phosphate => 2-Dehydro-3-deoxy-D-arabino-heptonate 7-phosphate. Phosphoenolpyruvate + D-Erythrose 4-phosphate + H2O <=> 2-Dehydro-3-deoxy-D-arabino-heptonate 7-phosphate + Orthophosphate (R01826, EC 2.5.1.54). Catalysed by 3-deoxy-7-phosphoheptulonate synthase: LACBIDRAFT_191889, LACBIDRAFT_309198, LACBIDRAFT_318960.
Step 2: 2-Dehydro-3-deoxy-D-arabino-heptonate 7-phosphate => 3-Dehydroquinate. 2-Dehydro-3-deoxy-D-arabino-heptonate 7-phosphate <=> 3-Dehydroquinate + Orthophosphate (R03083, EC 4.2.3.4). Catalysed by pentafunctional AROM polypeptide: LACBIDRAFT_233717.
Step 3: 3-Dehydroquinate <=> 3-Dehydroshikimate. 3-Dehydroquinate <=> 3-Dehydroshikimate + H2O (R03084, EC 4.2.1.10). Catalysed by pentafunctional AROM polypeptide: LACBIDRAFT_233717.
Step 4: 3-Dehydroshikimate <=> Shikimate. Shikimate + NADP+ <=> 3-Dehydroshikimate + NADPH + H+ (R02413, EC 1.1.1.25). Catalysed by pentafunctional AROM polypeptide: LACBIDRAFT_233717.
Step 5: Shikimate => Shikimate 3-phosphate. ATP + Shikimate <=> ADP + Shikimate 3-phosphate (R02412, EC 2.7.1.71). Catalysed by pentafunctional AROM polypeptide: LACBIDRAFT_233717.
Step 6: Shikimate 3-phosphate <=> 5-O-(1-Carboxyvinyl)-3-phosphoshikimate. Phosphoenolpyruvate + Shikimate 3-phosphate <=> Orthophosphate + 5-O-(1-Carboxyvinyl)-3-phosphoshikimate (R03460, EC 2.5.1.19). Catalysed by pentafunctional AROM polypeptide: LACBIDRAFT_233717.
Step 7: 5-O-(1-Carboxyvinyl)-3-phosphoshikimate => Chorismate. 5-O-(1-Carboxyvinyl)-3-phosphoshikimate <=> Chorismate + Orthophosphate (R01714, EC 4.2.3.5). Catalysed by chorismate synthase: LACBIDRAFT_181235.

## Reaction sequence 2
Step 1: Chorismate => Anthranilate. Chorismate + Ammonia <=> Anthranilate + Pyruvate + H2O (R00985, EC 4.1.3.27). Catalysed by anthranilate synthase component I: LACBIDRAFT_315942; anthranilate synthase / indole-3-glycerol phosphate synthase / phosphoribosylanthranilate isomerase: TrpC (LACBIDRAFT_232455), LACBIDRAFT_295901. Alternatively: Chorismate + L-Glutamine <=> Anthranilate + Pyruvate + L-Glutamate (R00986, EC 4.1.3.27). Catalysed by anthranilate synthase component I: LACBIDRAFT_315942; anthranilate synthase / indole-3-glycerol phosphate synthase / phosphoribosylanthranilate isomerase: TrpC, LACBIDRAFT_295901.
Step 2: Anthranilate <=> N-(5-Phospho-D-ribosyl)anthranilate. N-(5-Phospho-D-ribosyl)anthranilate + Diphosphate <=> Anthranilate + 5-Phospho-alpha-D-ribose 1-diphosphate (R01073, EC 2.4.2.18). Catalysed by anthranilate phosphoribosyltransferase: TrpD (LACBIDRAFT_253407).
Step 3: N-(5-Phospho-D-ribosyl)anthranilate <=> 1-(2-Carboxyphenylamino)-1-deoxy-D-ribulose 5-phosphate (R03509, EC 5.3.1.24). Catalysed by anthranilate synthase / indole-3-glycerol phosphate synthase / phosphoribosylanthranilate isomerase: TrpC, LACBIDRAFT_295901.
Step 4: 1-(2-Carboxyphenylamino)-1-deoxy-D-ribulose 5-phosphate <=> Indoleglycerol phosphate. 1-(2-Carboxyphenylamino)-1-deoxy-D-ribulose 5-phosphate <=> Indoleglycerol phosphate + CO2 + H2O (R03508, EC 4.1.1.48). Catalysed by anthranilate synthase / indole-3-glycerol phosphate synthase / phosphoribosylanthranilate isomerase: TrpC, LACBIDRAFT_295901.
Step 5: Indoleglycerol phosphate <=> L-Tryptophan. L-Serine + Indoleglycerol phosphate <=> L-Tryptophan + D-Glyceraldehyde 3-phosphate + H2O (R02722, EC 4.2.1.20). Catalysed by tryptophan synthase: TRP1 (LACBIDRAFT_187542).

## Reaction sequence 3
Step 1: Chorismate <=> Prephenate (R01715, EC 5.4.99.5). Catalysed by chorismate mutase: LACBIDRAFT_177156.
Step 2: Prephenate <=> 3-(4-Hydroxyphenyl)pyruvate. Prephenate + NADP+ <=> 3-(4-Hydroxyphenyl)pyruvate + CO2 + NADPH + H+ (R01730, EC 1.3.1.13). Catalysed by prephenate dehydrogenase (NADP+): LACBIDRAFT_248404.
Step 3: 3-(4-Hydroxyphenyl)pyruvate <=> L-Tyrosine. L-Tyrosine + 2-Oxoglutarate <=> 3-(4-Hydroxyphenyl)pyruvate + L-Glutamate (R00734, EC 2.6.1.1, 2.6.1.5, 2.6.1.57, 2.6.1.9). Catalysed by histidinol-phosphate aminotransferase: LACBIDRAFT_191837; aromatic amino acid aminotransferase I / 2-aminoadipate transaminase: LACBIDRAFT_311755; aspartate aminotransferase, cytoplasmic: LACBIDRAFT_244612; aspartate aminotransferase, mitochondrial: LACBIDRAFT_181058.

## Further reactions
Phenylpyruvate <=> L-Phenylalanine. L-Phenylalanine + 2-Oxoglutarate <=> Phenylpyruvate + L-Glutamate (R00694, EC 2.6.1.1, 2.6.1.5, 2.6.1.57, 2.6.1.9). Catalysed by histidinol-phosphate aminotransferase: LACBIDRAFT_191837; aromatic amino acid aminotransferase I / 2-aminoadipate transaminase: LACBIDRAFT_311755; aspartate aminotransferase, cytoplasmic: LACBIDRAFT_244612; aspartate aminotransferase, mitochondrial: LACBIDRAFT_181058.

This pathway is Phenylalanine, tyrosine and tryptophan biosynthesis - Laccaria bicolor.
KEGG pathway lbc00400
Class: Metabolism > Amino acid metabolism

## Modules complete in this genome
Shikimate pathway, phosphoenolpyruvate + erythrose-4P => chorismate (M00022)
Tryptophan biosynthesis, chorismate => tryptophan (M00023)
Tyrosine biosynthesis, chorismate => HPP => tyrosine (M00025)
